Carbohydrate-active enzymes of one genome, by CAZy family (locus or protein name [GenBank protein]).
Glycoside Hydrolases (GH) in 5 proteins; GlycosylTransferases (GT) in 13 proteins; Carbohydrate Esterases (CE) in 1 proteins; Carbohydrate-Binding Modules (CBM) in 1 proteins

GH3
  RRIM16_06330 [APZ30396.1]
GH23
  RRIM16_03150 [APZ29982.1]
GH24
  RRIM16_07440 [APZ30727.1]
GH33
  RRIM16_03300 (fragment) [APZ30646.1]
GHnc
  RRIM16_03465 [APZ30021.1]
GT2
  RRIM16_04475 [APZ30147.1]
  RRIM16_01685 [APZ29783.1]
GT2+GT2
  RRIM16_02660 [APZ29916.1]
GT4
  RRIM16_04745 [APZ30183.1]
  RRIM16_02680 [APZ29920.1]
GT19
  RRIM16_02535 [APZ29901.1]
GT25
  RRIM16_06205 (fragment) [APZ30377.1]
GT28
  RRIM16_03240 [APZ29996.1]
GT30
  RRIM16_00740 [APZ29646.1]
GT51
  RRIM16_01485 [APZ29757.1]
  RRIM16_07135 [APZ30504.1]
GT119
  RRIM16_02195 [APZ29853.1]
  RRIM16_03235 [APZ29995.1]
CE11
  RRIM16_01950 [APZ30620.1]
CBM50
  RRIM16_03725 [APZ30654.1]

Together, these records describe Rickettsia conorii subsp. raoultii IM16.